# Mitophagy - animal - Artemia franciscana
KEGG pathway afra04137
Organism: Artemia franciscana (Eukaryotes > Animals > other Arthropods > Crustaceans)
Projected from a reference pathway through KEGG orthologs, so not all of it need apply to this organism.
Only part of this genome's gene assignments is listed here.
Class: Cellular Processes > Transport and catabolism

Interactions and regulation (reference wiring, genes placed by orthology)
  Key: -> activation, -| inhibition, => induced expression, =| repressed expression, --- binding, -+- dissociation, ..> indirect effect, -/- lost interaction, ... state change.
  Smurf -> the complex of RpL40/136043461 [UBB_C] + Marf group (Marf, Miro, Tom70, 136033011 [FKBP8]) (ubiquitination)
  136024711 [MARCH5] group (136024711 [MARCH5], 136024775 [MARCH5], 136024794 [MARCH5], 136027982 [MARCH5], 136028011 [MARCH5], 136042604 [MARCH5], 136042695 [MARCH5]) -> the complex of RpL40/136043461 [UBB_C] + Marf group (ubiquitination)
  the complex of Pink1 + Tom40 + Tom70 + Tom20 -> 136029191 [SIAH1]/136033224 [SIAH1]; ari-1/136036812 [ARIH1]/136036816 [ARIH1]; Atg6
  the complex of Pink1 + Tom40 + Tom70 + Tom20 -> park (phosphorylation)
  ari-1/136036812 [ARIH1]/136036816 [ARIH1] -> the complex of RpL40/136043461 [UBB_C] + Marf group (ubiquitination)
  136029191 [SIAH1]/136033224 [SIAH1] -> the complex of RpL40/136043461 [UBB_C] + Marf group (ubiquitination)
  park -> the complex of RpL40/136043461 [UBB_C] + Marf group (ubiquitination)
  park -| Marf
  Marf --- Opa1
  HUWE1 -> the complex of RpL40/136043461 [UBB_C] + Marf group (ubiquitination)
  136029932 [MUL1]/136029953 [MUL1] -> the complex of RpL40/136043461 [UBB_C] + Marf group (ubiquitination)
  136032792 [USP8]/136040235 [USP8] -> park
  Usp30 -| Marf group
  CkIIbeta/136028197 [CSNK2A]/136038818 [CSNK2A] -| 136041353 [FUNDC1] (phosphorylation)
  136041353 [FUNDC1] --- 136028632 [GABARAP]
  136033238 [SRC] -| 136041353 [FUNDC1] (phosphorylation)
  136039837 [PGAM5] -| 136041353 [FUNDC1] (dephosphorylation)
  BNIP3 --- 136028632 [GABARAP]
  Ras85D/Ras64B/136030173 [MRAS] -> 136029228 [HIF1A] (indirect effect)
  136029228 [HIF1A] => BNIP3
  bsk -> Jra (phosphorylation)
  136033011 [FKBP8] --- 136028632 [GABARAP]
  136029932 [MUL1]/136029953 [MUL1] --- 136028632 [GABARAP]
  136024939 [SAM50] --- 136028632 [GABARAP]
  Phb2 --- 136028632 [GABARAP]
  136035621 [RABGEF1] -> Rab5
  the complex of Mon1 + Ccz1 -> 136024674 [RAB7A] group (136024674 [RAB7A], 136029839 [RAB7A], 136030576 [RAB7A], 136034916 [RAB7A], 136042635 [RAB7A])
  Fis1 -> 136024868 [TBC1D15]
  136024868 [TBC1D15] -> 136024674 [RAB7A] group

Genes
  RpL40 (136028799): ubiquitin-large subunit ribosomal protein L40e [K02927]
  136028197: casein kinase II subunit alpha-like [K03097; EC 2.7.11.1]
  136038818: casein kinase II subunit alpha [K03097; EC 2.7.11.1]
  CkIIbeta (136036168): casein kinase II subunit beta [K03115]
  bsk (136038964): stress-activated protein kinase JNK-like isoform X1 [K04440; EC 2.7.11.24]
  Jra (136034668): transcription factor AP-1 [K04448]
  136029191: E3 ubiquitin-protein ligase sina-like isoform X1 [K04506; EC 2.3.2.27]
  136033224: E3 ubiquitin-protein ligase Siah1-like [K04506; EC 2.3.2.27]
  park (136039950): E3 ubiquitin-protein ligase parkin-like isoform X1 [K04556; EC 2.3.2.31]
  Smurf (136025943): E3 ubiquitin-protein ligase SMURF2-like [K04678; EC 2.3.2.26]
  IKKepsilon (136039555): serine\/threonine-protein kinase TBK1-like isoform X1 [K05410; EC 2.7.11.10]
  Pink1 (136026540): serine\/threonine-protein kinase Pink1, mitochondrial-like [K05688; EC 2.7.11.1]
  136033238: tyrosine-protein kinase Src64B-like [K05704; EC 2.7.10.2]
  Marf (136031983): mitofusin 2 [K06030; EC 3.6.5.-]
  136024939: sorting and assembly machinery component 50 homolog isoform X1 [K07277]
  Ras85D (136039541): GTPase KRas [K07827]
  Ras64B (136038275): Ras-related protein R-Ras2 [K07830]
  136030173: Ras-related protein M-Ras [K07831]
  Miro (136039951): mitochondrial Rho GTPase 1 [K07870; EC 3.6.5.-]
  Rab5 (136034776): Ras-related protein Rab-5B [K07888]
  136024674: ras-related protein Rab-7a-like [K07897; EC 3.6.5.2]
  136029839: ras-related protein Rab-7a-like [K07897; EC 3.6.5.2]
  136030576: ras-related protein Rab-7a-like [K07897; EC 3.6.5.2]
  136034916: ras-related protein Rab-7a-like [K07897; EC 3.6.5.2]
  136042635: ras-related protein Rab-7a-like [K07897; EC 3.6.5.2]
  136029228: hypoxia-inducible factor 1 alpha [K08268]
  Atg6 (136026252): beclin [K08334]
  136028632: GABA(A) receptor-associated protein [K08341]
  136043461: polyubiquitin-C [K08770]
  PEK (136025082): eukaryotic translation initiation factor 2-alpha kinase-like isoform X1 [K08860; EC 2.7.11.1]
  foxo (136042865): forkhead box protein O3 [K09408]
  136033011: peptidyl-prolyl cis-trans isomerase FKBP8-like isoform X1 [K09574; EC 5.2.1.8]
  HUWE1 (136029549): E3 ubiquitin-protein ligase HUWE1-like [K10592; EC 2.3.2.26]
  136024711: E3 ubiquitin-protein ligase MARCHF5-like [K10660; EC 2.3.2.27]
  136024775: E3 ubiquitin-protein ligase MARCHF5-like isoform X1 [K10660; EC 2.3.2.27]
  136024794: E3 ubiquitin-protein ligase MARCHF5-like [K10660; EC 2.3.2.27]
  136027982: E3 ubiquitin-protein ligase MARCHF5-like isoform X1 [K10660; EC 2.3.2.27]
  136028011: E3 ubiquitin-protein ligase MARCHF5-like [K10660; EC 2.3.2.27]
  136042604: E3 ubiquitin-protein ligase MARCHF5-like [K10660; EC 2.3.2.27]
  136042695: E3 ubiquitin-protein ligase MARCHF5-like isoform X1 [K10660; EC 2.3.2.27]
  Tom40 (136030545): mitochondrial import receptor subunit TOM40 homolog 1-like isoform X1 [K11518]
  136032792: ubiquitin carboxyl-terminal hydrolase 8-like isoform X1 [K11839; EC 3.4.19.12]
  136040235: ubiquitin carboxyl-terminal hydrolase 4-like [K11839; EC 3.4.19.12]
  Usp30 (136027888): ubiquitin carboxyl-terminal hydrolase 30 homolog [K11851; EC 3.4.19.12]
  136036812: E3 ubiquitin-protein ligase arih1-like [K11968; EC 2.3.2.31]
  136036816: E3 ubiquitin-protein ligase arih1l-like [K11968; EC 2.3.2.31]
  ari-1 (136041323): E3 ubiquitin-protein ligase ariadne-1-like [K11968; EC 2.3.2.31]
  136033254: transitional endoplasmic reticulum ATPase-like [K13525]
  136035584: transitional endoplasmic reticulum ATPase-like [K13525]
  136035588: transitional endoplasmic reticulum ATPase TER94-like [K13525]
  BNIP3 (136030511): BCL2/adenovirus E1B 19 kDa protein-interacting protein 3-like isoform X1 [K15464]
  136039837: serine\/threonine-protein phosphatase PGAM5, mitochondrial-like isoform X1 [K15637; EC 3.1.3.16]
  136029932: mitochondrial E3 ubiquitin protein ligase 1-like [K15688; EC 2.3.2.27]
  136029953: mitochondrial E3 ubiquitin protein ligase 1-like [K15688; EC 2.3.2.27]
  Opa1 (136039169): dynamin-like GTPase OPA1, mitochondrial [K17079; EC 3.6.5.5]
  Phb2 (136028216): prohibitin 2 [K17081]
  Tom70 (136027222): mitochondrial import receptor subunit TOM70-like [K17768]
  Tom20 (136026454): mitochondrial import receptor subunit TOM20 homolog [K17770]
  Atg9 (136039236): autophagy-related protein 9 [K17907]
  Fis1 (136036964): mitochondrial fission 1 protein [K17969]
  136041353: FUN14 domain-containing protein 1 [K17986]
  136035621: Rab5 GDP/GTP exchange factor [K20131]
  136024868: TBC1 domain family member 17-like [K20168]
  Mon1 (136031490): vacuolar fusion protein MON1 [K20195]
  Ccz1 (136039786): vacuolar fusion protein CCZ1, animal type [K27045]
